Escherichia coli Nissle 1917: enzymatic reactions outside pathways, EC 2.7

Source: ECOL316435-WGSCyc

Reactions:
- UDP-N-acetylmuramoyl-L-alanyl-γ-D-glutamyl-L-lysyl-D-alanine + di-trans,octa-cis-undecaprenyl phosphate <=> N-acetylmuramoyl-L-alanyl-γ-D-glutamyl-L-lysyl- D-alanyl-diphosphoundecaprenol + UMP (EC 2.7.8.13; RXN-11347)
   enzyme: Phospho-N-acetylmuramoyl-pentapeptide- transferase, encoded by GNBM-3060
- cytidine + GTP <=> H+ + CMP + GDP (EC 2.7.1.48; CYTIDINEKIN-RXN)
   enzyme: Uridine kinase, encoded by GNBM-38
   enzyme: Uridine kinase family protein YggC homolog, encoded by GNBM-3004
- a single stranded DNA <=> a short RNA Segment (EC 2.7.7; RXN0-5021)
   enzyme: DNA primase, encoded by GNBM-175, GNBM-1276
- a ribonucleic acid + phosphate <=> a ribonucleic acid + a nucleoside diphosphate (EC 2.7.7.56; TRNA-NUCLEOTIDYLTRANSFERASE-RXN)
   enzyme: Ribonuclease PH, encoded by GNBM-2234
- an N-acyl-D-mannosamine + ATP <=> an N-acyl-α-D-mannosamine 6-phosphate + ADP + H+ (EC 2.7.1.60; N-ACYLMANNOSAMINE-KINASE-RXN)
   enzyme: N-acetylmannosamine kinase, encoded by GNBM-1421, GNBM-4698
- ATP + ribulose <=> ADP + L(or D)-ribulose 5-phosphate + H+ (EC 2.7.1.16; RIBULOKIN-RXN)
   enzyme: Ribulokinase, encoded by GNBM-3088
- ATP + an mRNA <=> diphosphate + an mRNA (EC 2.7.7.19; POLYNUCLEOTIDE-ADENYLYLTRANSFERASE-RXN)
   enzyme: Poly(A) polymerase, encoded by GNBM-3712
- a [protein]-L-histidine + ATP <=> a [protein]-N-phospho-L-histidine + ADP + H+ (EC 2.7.13.3; 2.7.13.3-RXN)
   enzyme: Sensor protein PhoQ, encoded by GNBM-3869
   enzyme: Phosphate regulon sensor protein PhoR (SphS), encoded by GNBM-1516
   enzyme: Sensor histidine protein kinase UhpB,glucose-6-phosphate specific, encoded by GNBM-2292
   enzyme: Nitrogen regulation protein NtrB, encoded by GNBM-4435
- D-fructose + ATP <=> D-fructose 6-phosphate + ADP + H+ (EC 2.7.1.4; RXN-11503)
   enzyme: Fructokinase, encoded by GNBM-1455
- H+ + α-D-mannose 1-phosphate + GDP <=> GDP-α-D-mannose + phosphate (EC 2.7.7.22; MANNPGUANYLTRANGDP-RXN)
   enzyme: Mannose-1-phosphate guanylyltransferase (GDP), encoded by GNBM-4664, GNBM-21
- an osmoregulated periplasmic glucan + an L-1-phosphatidyl-sn-glycerol <=> a 1,2-diacyl-sn-glycerol + an OPG-6-(glycerophospho)-D-glucose (EC 2.7.8.20; PGLYCEROLTRANSI-RXN)
   enzyme: Phosphoglycerol transferase I, encoded by GNBM-3200
- D-ribulose 5-phosphate + ATP <=> H+ + D-ribulose-1,5-bisphosphate + ADP (EC 2.7.1.19; PHOSPHORIBULOKINASE-RXN)
   enzyme: Phosphoribulokinase, encoded by GNBM-3263
- phosphoenolpyruvate + a [protein]-L-histidine <=> pyruvate + a [protein]-Nπ-phospho-L-histidine (EC 2.7.3.9; 2.7.3.9-RXN)
   enzyme: Phosphoenolpyruvate-protein phosphotransferase of PTS system, encoded by GNBM-4104, GNBM-370, GNBM-405
- a purine ribonucleoside 5'-triphosphate + adenosylcobinamide <=> adenosyl-cobinamide phosphate + a purine ribonucleoside 5'-diphosphate + H+ (EC 2.7.1.156; 2.7.1.156-RXN)
   enzyme: Thiamine kinase, encoded by GNBM-3892
- a [protein]-Nπ-phospho-L-histidine + D-fructose <=> a [protein]-L-histidine + fructose-1-phosphate (EC 2.7.1.69; FRUCTOSEPHOSPHO-RXN)
   enzyme: PTS system, chitobiose-specific IIC component, encoded by GNBM-770
   enzyme: Putative carbohydrate PTS system, IIA component, encoded by GNBM-3402
   enzyme: PTS system, sorbose-specific IID component, encoded by GNBM-3846
   enzyme: PTS system, fructose-specific IIBC component, encoded by GNBM-373, GNBM-2252
   enzyme: PTS system, galactosamine-specific IID component, encoded by GNBM-1350
   enzyme: PTS system, glucose-specific IIB component, encoded by GNBM-3623, GNBM-3898
   enzyme: PTS system, glucitol/sorbitol-specific IIB component and second of two IIC components, encoded by GNBM-3986
   enzyme: PTS system, N-acetylglucosamine-specific IIA component, encoded by GNBM-1756
   enzyme: PTS system, sorbose-specific IIB component, encoded by GNBM-3844
   enzyme: PTS system, galactitol-specific IIA component, encoded by GNBM-64
   enzyme: PTS system, N-acetylgalactosamine-and galactosamine-specific IIA component, encoded by GNBM-1344
   enzyme: PTS system, glucose-specific IIA component, encoded by GNBM-406
   enzyme: PTS system, mannose-specific IID component, encoded by GNBM-855
   enzyme: PTS system, mannitol-specific cryptic IIA component, encoded by GNBM-3009
   enzyme: PTS system, mannose-specific IIC component, encoded by GNBM-854
   enzyme: PTS system, galactitol-specific IIB component, encoded by GNBM-63
   enzyme: PTS system, sorbose-specific IIA component, encoded by GNBM-3843
   enzyme: PTS system, maltose and glucose-specific IIC component, encoded by GNBM-651, GNBM-2904
   enzyme: PTS system, mannitol-specific IIC component, encoded by GNBM-2190
   enzyme: Fructose-specific phosphocarrier protein HPr, encoded by GNBM-141
   enzyme: PTS system, trehalose-specific IIB component, encoded by GNBM-2818
   enzyme: PTS system, fructose-specific IIB component, encoded by GNBM-2253, GNBM-139
   enzyme: PTS system, galactosamine-specific IIB component, encoded by GNBM-1348
   enzyme: PTS system, beta-glucoside-specific IIB component, encoded by GNBM-2342
   enzyme: Putative carbohydrate PTS system, IIB component, encoded by GNBM-3403
   enzyme: PTS system, fructose-specific IIC component, encoded by GNBM-4103
   enzyme: PTS system, glucitol/sorbitol-specific IIA component, encoded by GNBM-3987
   enzyme: PTS system, galactitol-specific IIC component, encoded by GNBM-4596, GNBM-62
   enzyme: PTS system, mannitol-specific cryptic IIB component, encoded by GNBM-3008
   enzyme: Ascorbate-specific PTS system, EIIB component, encoded by GNBM-2767
   enzyme: PTS system, cellobiose-specific IIB component, encoded by GNBM-597
   enzyme: PTS system, N-acetylgalactosamine-specific IID component, encoded by GNBM-1343
   enzyme: PTS system, glucitol/sorbitol-specific IIC component, encoded by GNBM-3985
   enzyme: PTS system, galactosamine-specific IIC component, encoded by GNBM-1349
   enzyme: PTS system, chitobiose-specific IIB component, encoded by GNBM-771
   enzyme: Putative carbohydrate PTS system, IIC component, encoded by GNBM-3404
   enzyme: PTS system, N-acetylgalactosamine-specific IIC component, encoded by GNBM-1342
   enzyme: PTS system fructose-like IIB component 1 precursor, encoded by GNBM-4102
   enzyme: PTS system, cellobiose-specific IIC component, encoded by GNBM-596
   enzyme: PTS system, sorbose-specific IIC component, encoded by GNBM-3845
   enzyme: PTS system, N-acetylgalactosamine-specific IIB component, encoded by GNBM-1341
   enzyme: PTS system fructose-like IIB component 2 precursor, encoded by GNBM-4099
   enzyme: Putative PTS system IIA component yadI, encoded by GNBM-3729
   enzyme: PTS system, mannose-specific IIA component, encoded by GNBM-853
   enzyme: PTS system, fructose-specific IIA component, encoded by GNBM-2254
- adenosylcobinamide + GTP <=> adenosyl-cobinamide phosphate + GDP + H+ (EC 2.7.1.156; RXN-14063)
   enzyme: Thiamine kinase, encoded by GNBM-3892
- ATP + propanoate <=> ADP + propanoyl phosphate (EC 2.7.2.15; PROPKIN-RXN)
   enzyme: Acetate kinase, encoded by GNBM-1325
- a PII protein + UTP <=> a uridylylated PII protein + diphosphate (EC 2.7.7.59; URITRANS-RXN)
   enzyme: [Protein-PII] uridylyltransferase, encoded by GNBM-3689
- ATP + a [protein]-L-tyrosine <=> a [protein]-L-tyrosine phosphate + ADP + H+ (EC 2.7.10.2; 2.7.10.2-RXN)
   enzyme: Tyrosine-protein kinase Wzc, encoded by GNBM-32
- uridine + GTP <=> H+ + UMP + GDP (EC 2.7.1.48; URKI-RXN)
   enzyme: Uridine kinase, encoded by GNBM-38
   enzyme: Uridine kinase family protein YggC homolog, encoded by GNBM-3004
- a nucleoside diphosphate + ATP <=> a nucleoside triphosphate + ADP (EC 2.7.4.6; NUCLEOSIDE-DIP-KIN-RXN)
   enzyme: Nucleoside diphosphate kinase, encoded by GNBM-492
- an insertion sequence element IS30 <=> an insertion sequence IS30 with integrated transposon (EC 2.7.7; RXN0-5131)
   enzyme: Transposase, encoded by GNBM-1141, GNBM-1131, GNBM-3724
   enzyme: Putative Transposase, encoded by GNBM-1262
   enzyme: Transposase YhgA, encoded by GNBM-3318
   enzyme: Transposase ECs0136, encoded by GNBM-3725
- L-xylulose + ATP <=> H+ + L-xylulose-5-phosphate + ADP (EC 2.7.1.53; LYXK-RXN)
   enzyme: L-xylulose/3-keto-L-gulonate kinase, encoded by GNBM-2177
- a [protein]-Nπ-phospho-L-histidine + lactose <=> a [protein]-L-histidine + lactose 6-phosphate (EC 2.7.1.69; LACTOSEPHOSPHO-RXN)
   enzyme: PTS system, glucose-specific IIB component, encoded by GNBM-3898, GNBM-3623
   enzyme: PTS system, galactitol-specific IIA component, encoded by GNBM-64
   enzyme: PTS system, N-acetylgalactosamine-and galactosamine-specific IIA component, encoded by GNBM-1344
   enzyme: PTS system, cellobiose-specific IIC component, encoded by GNBM-596
   enzyme: PTS system, fructose-specific IIA component, encoded by GNBM-2254
   enzyme: PTS system, glucose-specific IIA component, encoded by GNBM-406
   enzyme: Putative carbohydrate PTS system, IIC component, encoded by GNBM-3404
   enzyme: Putative PTS system IIA component yadI, encoded by GNBM-3729
   enzyme: PTS system, chitobiose-specific IIC component, encoded by GNBM-770
   enzyme: Fructose-specific phosphocarrier protein HPr, encoded by GNBM-141
   enzyme: PTS system, galactitol-specific IIC component, encoded by GNBM-4596, GNBM-62
   enzyme: PTS system, galactosamine-specific IIC component, encoded by GNBM-1349
   enzyme: PTS system, fructose-specific IIC component, encoded by GNBM-4103
   enzyme: PTS system, sorbose-specific IIB component, encoded by GNBM-3844
   enzyme: PTS system, fructose-specific IIB component, encoded by GNBM-2253, GNBM-139
   enzyme: Putative carbohydrate PTS system, IIB component, encoded by GNBM-3403
   enzyme: PTS system, mannitol-specific IIC component, encoded by GNBM-2190
   enzyme: PTS system, galactosamine-specific IID component, encoded by GNBM-1350
   enzyme: PTS system, galactosamine-specific IIB component, encoded by GNBM-1348
   enzyme: PTS system, N-acetylgalactosamine-specific IID component, encoded by GNBM-1343
   enzyme: Putative carbohydrate PTS system, IIA component, encoded by GNBM-3402
   enzyme: PTS system, mannose-specific IIC component, encoded by GNBM-854
   enzyme: PTS system, mannose-specific IID component, encoded by GNBM-855
   enzyme: PTS system, N-acetylglucosamine-specific IIA component, encoded by GNBM-1756
   enzyme: PTS system, beta-glucoside-specific IIB component, encoded by GNBM-2342
   enzyme: PTS system, fructose-specific IIBC component, encoded by GNBM-2252, GNBM-373
   enzyme: PTS system, chitobiose-specific IIB component, encoded by GNBM-771
   enzyme: PTS system, sorbose-specific IIC component, encoded by GNBM-3845
   enzyme: PTS system, cellobiose-specific IIB component, encoded by GNBM-597
   enzyme: PTS system, N-acetylgalactosamine-specific IIB component, encoded by GNBM-1341
   enzyme: PTS system, mannose-specific IIA component, encoded by GNBM-853
   enzyme: Ascorbate-specific PTS system, EIIB component, encoded by GNBM-2767
   enzyme: PTS system, N-acetylgalactosamine-specific IIC component, encoded by GNBM-1342
   enzyme: PTS system fructose-like IIB component 1 precursor, encoded by GNBM-4102
   enzyme: PTS system, mannitol-specific cryptic IIA component, encoded by GNBM-3009
   enzyme: PTS system, maltose and glucose-specific IIC component, encoded by GNBM-651, GNBM-2904
   enzyme: PTS system, glucitol/sorbitol-specific IIB component and second of two IIC components, encoded by GNBM-3986
   enzyme: PTS system, mannitol-specific cryptic IIB component, encoded by GNBM-3008
   enzyme: PTS system, trehalose-specific IIB component, encoded by GNBM-2818
   enzyme: PTS system, galactitol-specific IIB component, encoded by GNBM-63
   enzyme: PTS system, glucitol/sorbitol-specific IIC component, encoded by GNBM-3985
   enzyme: PTS system, glucitol/sorbitol-specific IIA component, encoded by GNBM-3987
   enzyme: PTS system, sorbose-specific IIA component, encoded by GNBM-3843
   enzyme: PTS system, sorbose-specific IID component, encoded by GNBM-3846
   enzyme: PTS system fructose-like IIB component 2 precursor, encoded by GNBM-4099
- an isocitrate dehydrogenase + ATP <=> a phosphorylated isocitrate dehydrogenase + ADP (EC 2.7.11.5; PHOSICITDEHASE-RXN)
   enzyme: Isocitrate dehydrogenase phosphatase, encoded by GNBM-3853
- GDP + ADP <=> GTP + AMP (EC 2.7.4.6; RXN-14074)
   enzyme: Nucleoside diphosphate kinase, encoded by GNBM-492
- a nucleoside triphosphate + a ribonucleic acid <=> diphosphate + a ribonucleic acid (EC 2.7.7.6; DNA-DIRECTED-RNA-POLYMERASE-RXN)
   enzyme: DNA-directed RNA polymerase beta subunit, encoded by GNBM-4549
   enzyme: DNA-directed RNA polymerase beta' subunit, encoded by GNBM-4548
   enzyme: DNA-directed RNA polymerase alpha subunit, encoded by GNBM-4354
   enzyme: DNA-directed RNA polymerase omega subunit, encoded by GNBM-2241
- pyruvate + GTP <=> phosphoenolpyruvate + GDP + H+ (EC 2.7.1.40; RXN-14117)
   enzyme: Pyruvate kinase, encoded by GNBM-894, GNBM-709
- 2 GTP <=> cyclic di-3',5'-guanylate + 2 diphosphate (EC 2.7.7.65; RXN0-5359)
   enzyme: Putative Diguanylate cyclase/phosphodiesterase domain 1, encoded by GNBM-4527
- ATP + UDP-N-acetyl-α-D-glucosamine <=> ADP + UDP-N-acetyl-α-D-glucosamine 3'-phosphate + H+ (EC 2.7.1.176; RXN-12979)
   enzyme: YeeV toxin protein, encoded by GNBM-3975, GNBM-4663, GNBM-1124, GNBM-4711, GNBM-4856
   enzyme: CcdB toxin protein, encoded by GNBM-3101
   enzyme: YoeB toxin protein, encoded by GNBM-6
   enzyme: YkfI toxin protein, encoded by GNBM-2275
- a tRNA precursor + 2 CTP + ATP <=> a tRNA containing a 3' CCA end + 3 diphosphate (EC 2.7.7.72; TRNA-CYTIDYLYLTRANSFERASE-RXN)
   enzyme: tRNA nucleotidyltransferase, encoded by GNBM-1266
- ATP + a 1,2-diacyl-sn-glycerol <=> H+ + a 1,2-diacyl-sn-glycerol 3-phosphate + ADP (EC 2.7.1.107; DIACYLGLYKIN-RXN)
   enzyme: Diacylglycerol kinase, encoded by GNBM-3819
- pyruvate + dATP <=> phosphoenolpyruvate + dADP + H+ (EC 2.7.1.40; RXN-14192)
   enzyme: Pyruvate kinase, encoded by GNBM-894, GNBM-709
- D-ribose + ATP <=> D-ribose 5-phosphate + H+ + ADP (EC 2.7.1.15; RIBOKIN-RXN)
   enzyme: Ribokinase, encoded by GNBM-2372, GNBM-4385
   enzyme: Putative ribokinase, encoded by GNBM-4762
- a 2'-deoxyribonucleoside 5'-triphosphate + DNAn <=> diphosphate + DNAn (EC 2.7.7.7; DNA-DIRECTED-DNA-POLYMERASE-RXN)
   enzyme: DNA polymerase III delta prime subunit, encoded by GNBM-3900
   enzyme: DNA polymerase III delta subunit, encoded by GNBM-1725
   enzyme: DNA polymerase III psi subunit, encoded by GNBM-3185
   enzyme: DNA polymerase III alpha subunit, encoded by GNBM-3670
   enzyme: DNA polymerase III chi subunit, encoded by GNBM-2837
   enzyme: DNA polymerase III epsilon subunit, encoded by GNBM-4649
   enzyme: DNA polymerase IV, encoded by GNBM-3465
   enzyme: DNA polymerase III subunits gamma and tau, encoded by GNBM-1590
   enzyme: DNA polymerase III beta subunit, encoded by GNBM-2322
   enzyme: DNA polymerase I, encoded by GNBM-2862, GNBM-4442
   enzyme: DNA polymerase III theta subunit, encoded by GNBM-880
   enzyme: DNA polymerase II, encoded by GNBM-3091
- H+ + Apo-GcvH + ATP + (R)-lipoate <=> AMP + diphosphate + a [glycine-cleavage complex H protein] N6-lipoyl-L-lysine (EC 2.7.7.63; RXN0-1141)
   enzyme: Lipoate-protein ligase A, encoded by GNBM-3168, GNBM-3169
- ATP + inosine diphosphate <=> ITP + ADP (EC 2.7.4.6; RXN-14120)
   enzyme: Nucleoside diphosphate kinase, encoded by GNBM-492
- a ribonucleic acid + a nucleoside triphosphate <=> a ribonucleic acid + diphosphate (EC 2.7.7.48; RNA-DIRECTED-RNA-POLYMERASE-RXN)
   enzyme: Putative replicase, encoded by GNBM-2317
- ATP + long chain polyphosphate <=> ADP + long chain polyphosphate (EC 2.7.4.1; POLYPHOSPHATE-KINASE-RXN)
   enzyme: Polyphosphate kinase, encoded by GNBM-471
- CTP + a 1,2-diacyl-sn-glycerol 3-phosphate + H+ => diphosphate + a CDP-2,3,4-saturated-diacylglycerol (EC 2.7.7.41; RXN0-5515)
   enzyme: Phosphatidate cytidylyltransferase, encoded by GNBM-3679, GNBM-4241
- 2'-deoxyribose + ATP <=> 2-deoxy-D-ribose 5-phosphate + ADP + H+ (EC 2.7.1.15; RXN-14223)
   enzyme: Putative ribokinase, encoded by GNBM-4762
   enzyme: Ribokinase, encoded by GNBM-2372, GNBM-4385
- UDP-N-acetyl-α-D-muramoyl-L-alanyl-γ-D-glutamyl-L-lysyl-D-alanyl-D-alanine + di-trans,octa-cis-undecaprenyl phosphate <=> N-acetylmuramoyl-L-alanyl-γ-D-glutamyl-L-lysyl- D-alanyl-D-alanine-diphosphoundecaprenol + UMP (EC 2.7.8.13; RXN-8975)
   enzyme: Phospho-N-acetylmuramoyl-pentapeptide- transferase, encoded by GNBM-3060
- pyruvate + dGTP <=> phosphoenolpyruvate + dGDP + H+ (EC 2.7.1.40; RXN-14207)
   enzyme: Pyruvate kinase, encoded by GNBM-894, GNBM-709
- a single-stranded RNA + phosphate <=> a single-stranded RNA + a nucleoside diphosphate (EC 2.7.7.8; 2.7.7.8-RXN)
   enzyme: Polyribonucleotide nucleotidyltransferase, encoded by GNBM-1370
- ATP + deoxyinosine diphosphate <=> ADP + dITP (EC 2.7.4.6; RXN-14228)
   enzyme: Nucleoside diphosphate kinase, encoded by GNBM-492
- a glutamine synthetase + ATP <=> adenylyl-[glutamine synthase] + diphosphate (EC 2.7.7.42; GSADENYLATION-RXN)
   enzyme: Glutamate-ammonia-ligase adenylyltransferase, encoded by GNBM-1260
